Tetrahydrobiopterin metabolism in Neisseria elongata subsp glycolytica ATCC 29315
Subsystem of AGORA2 Neisseria elongata subsp glycolytica ATCC 29315, a genome-scale metabolic model of Neisseria elongata subsp glycolytica ATCC 29315, version 2.01. It holds 3 reactions and 2 genes.
Reactions are grouped by the subsystem they have in other AGORA2 strains.

- 6,7-dihydrobiopterin + proton + Nicotinamide adenine dinucleotide - reduced => Nicotinamide adenine dinucleotide + 5,6,7,8-tetrahydrobiopterin in the cytoplasm. 6, 7-Dihydropteridine Reductase (EC 1.5.1.34), encoded by g.2182.peg.1033. MetaNetX MNXR97436.
- GTP + Water => 7,8-dihydroneopterin 3-triphosphate(4-) + Formate + proton in the cytoplasm. GTP Cyclohydrolase I (EC 3.5.4.16), encoded by 546263.3.peg.1638. Rhea 17476; KEGG R00424; MetaNetX MNXR100453.
- 6,7-dihydrobiopterin + proton + Nicotinamide adenine dinucleotide phosphate - reduced => Nicotinamide adenine dinucleotide phosphate + 5,6,7,8-tetrahydrobiopterin in the cytoplasm. NADPH:6, 7-Dihydropteridine Oxidoreductase Ec:1.5.1.34, encoded by g.2182.peg.1033. MetaNetX MNXR105334.